Organism: Poecilia latipinna. Proteins placed by automatic annotation (unreviewed entries).

Sub-pathway: N-acetyl-alpha-D-glucosamine 1-phosphate from alpha-D-glucosamine 6-phosphate (route I)
Step 1 of 2: glucosamine-phosphate N-acetyltransferase (EC 2.3.1.4). Genes: ENSPLAG00000016149.1 (A0A3B3UJC5)
  D-glucosamine 6-phosphate + acetyl-CoA = N-acetyl-D-glucosamine 6-phosphate + CoA + H(+) [RHEA:10292]
Step 2 of 2: phosphoacetylglucosamine mutase (EC 5.4.2.3). Genes: ENSPLAG00000010800.1 (A0A3B3U499)
  N-acetyl-alpha-D-glucosamine 1-phosphate = N-acetyl-D-glucosamine 6-phosphate [RHEA:23804]

Sub-pathway: alpha-D-glucosamine 6-phosphate from D-fructose 6-phosphate
Step 1 of 1: glutamine--fructose-6-phosphate transaminase (isomerizing) (EC 2.6.1.16). Genes: ENSPLAG00000010319.1 (A0A3B3U5B9), ENSPLAG00000022713.1 (A0A3B3UZM0)
  D-fructose 6-phosphate + L-glutamine = D-glucosamine 6-phosphate + L-glutamate [RHEA:13237]

Pathway: UDP-N-acetyl-alpha-D-glucosamine biosynthesis (nucleotide-sugar biosynthesis) in Poecilia latipinna.
